A KEGG organism pathway
Organism: Streptomyces thermocarboxydus K155
Projected from a reference pathway through KEGG orthologs, so not all of it need apply to this organism.
Only part of this genome's gene assignments is listed here.

[Reactions]
- O-1-Alk-1-enyl-2-acyl-sn-glycero-3-phosphoethanolamine => 1-Alkenyl-2-acylglycerol. O-1-Alk-1-enyl-2-acyl-sn-glycero-3-phosphoethanolamine + H2O <=> 1-Alkenyl-2-acylglycerol + Ethanolamine phosphate (R07381, EC 3.1.4.3). Catalysed by phospholipase C: AY578_32990.

Name of this pathway: Ether lipid metabolism - Streptomyces thermocarboxydus K155
KEGG pathway sthc00565
Class: Metabolism > Lipid metabolism
